Propanoate degradation in Chlorobium phaeobacteroides DSM 266

Class: Organic acid metabolism. Proteins placed by automatic annotation (unreviewed entries).

Member: aconitate hydratase (EC 4.2.1.3); 2-methylisocitrate dehydratase (EC 4.2.1.99). Genes: Cpha266_0803 (A1BEM7)
  citrate = D-threo-isocitrate [RHEA:10336]
  (2S,3R)-3-hydroxybutane-1,2,3-tricarboxylate = 2-methyl-cis-aconitate + H2O [RHEA:17941]
